A KEGG organism pathway
Organism: Streptomyces hawaiiensis (Prokaryotes > Bacteria > Actinomycetota > Streptomyces)
Derived from the reference map by orthology, which does not show that the pathway is active here.
Only part of this genome's gene assignments is listed here.

Genes:
* metH (CEB94_08685): 5-methyltetrahydrofolate--homocysteine methyltransferase [K00548; EC 2.1.1.13]
* CEB94_25425: serine hydroxymethyltransferase [K00600; EC 2.1.2.1]
* CEB94_28570: serine hydroxymethyltransferase [K00600; EC 2.1.2.1]

The pathway described above: Folate transport and metabolism - Streptomyces hawaiiensis
KEGG pathway shaw04981
Class: Organismal Systems > Digestive system
